AGORA2 Anaerostipes hadrus ERR1022326: Nucleotide interconversion
Organism: Anaerostipes hadrus ERR1022326
35 reactions and 29 genes.

- AMP + ATP ⇌ 2 ADP in the cytosol. Adenylate Kinase (EC 2.7.4.3), encoded by ERR1022326.contigs.RAST.CDS.2076.
- ADPribose + H2O → AMP + 2 H+ + alpha-D-Ribose 5-phosphate in the cytosol. ADPribose Diphosphatase (EC 3.6.1.13), encoded by ERR1022326.contigs.RAST.CDS.3293 or ERR1022326.contigs.RAST.CDS.2813.
- L-aspartate + GTP + IMP → N6-(1,2-Dicarboxyethyl)-AMP + GDP + 2 H+ + phosphate in the cytosol. Adenylosuccinate Synthase (EC 6.3.4.4), encoded by ERR1022326.contigs.RAST.CDS.2296.
- H2O + adenosine 3,5-bismonophosphate(4-) → AMP + phosphate in the cytosol. 3, 5-Bisphosphate Nucleotidase (EC 3.1.3.7, 3.1.3.97), no gene assigned.
- ATP + Cytidine → ADP + CMP + H+ in the cytosol. ATPcytidine 5-Phosphotransferase (EC 2.7.1.213, 2.7.1.48), encoded by ERR1022326.contigs.RAST.CDS.683.
- Cytidine + GTP → CMP + GDP + H+ in the cytosol. cytidine kinase (GTP) (EC 2.7.1.213, 2.7.1.48), encoded by ERR1022326.contigs.RAST.CDS.683.
- Cytidine + ITP(3-) → CMP + H+ + IDP(3-) in the cytosol. ITPcytidine 5-phosphotransferase (EC 2.7.4.14), encoded by ERR1022326.contigs.RAST.CDS.2598 or ERR1022326.contigs.RAST.CDS.632 or ERR1022326.contigs.RAST.CDS.1017 or ERR1022326.contigs.RAST.CDS.2417 or ERR1022326.contigs.RAST.CDS.758 or ERR1022326.contigs.RAST.CDS.883 or ERR1022326.contigs.RAST.CDS.2932.
- ATP + CMP ⇌ ADP + CDP in the cytosol. Cytidylate Kinase (CMP) (EC 2.7.4.14, 2.7.4.25), encoded by ERR1022326.contigs.RAST.CDS.2932 or ERR1022326.contigs.RAST.CDS.758 or ERR1022326.contigs.RAST.CDS.883 or ERR1022326.contigs.RAST.CDS.2417 or ERR1022326.contigs.RAST.CDS.1017 or ERR1022326.contigs.RAST.CDS.632 or ERR1022326.contigs.RAST.CDS.2598.
- ATP + CDP ⇌ ADP + CTP in the cytosol. Nucleoside-Diphosphate Kinase (ATP:CDP) (EC 2.7.4.6), no gene assigned.
- CTP + Reduced thioredoxin → dCTP + H2O + Oxidized thioredoxin in the cytosol. ribonucleoside-triphosphate reductase (CTP) (EC 1.17.4.2), encoded by ERR1022326.contigs.RAST.CDS.2500 or ERR1022326.contigs.RAST.CDS.2670.
- ATP + dCMP ⇌ ADP + dCDP in the cytosol. Cytidylate Kinase (dCMP) (EC 2.7.4.13, 2.7.4.14, 2.7.4.25), encoded by ERR1022326.contigs.RAST.CDS.2598 or ERR1022326.contigs.RAST.CDS.632 or ERR1022326.contigs.RAST.CDS.1017 or ERR1022326.contigs.RAST.CDS.2417 or ERR1022326.contigs.RAST.CDS.758 or ERR1022326.contigs.RAST.CDS.883 or ERR1022326.contigs.RAST.CDS.2932.
- ATP + dGMP ⇌ ADP + dGDP in the cytosol. Deoxyguanylate Kinase (dGMP:ATP) (EC 2.7.4.12, 2.7.4.13, 2.7.4.8), encoded by ERR1022326.contigs.RAST.CDS.674.
- Deoxyuridine + phosphate ⇌ 2-Deoxy-D-ribose 1-phosphate + uracil in the cytosol. Deoxyuridine Phosphorylase (EC 2.4.2.1, 2.4.2.2, 2.4.2.3, 2.4.2.4), encoded by (ERR1022326.contigs.RAST.CDS.1802 or ERR1022326.contigs.RAST.CDS.1505 or ERR1022326.contigs.RAST.CDS.1666) or ERR1022326.contigs.RAST.CDS.2463.
- H2O + IMP + NAD+ → H+ + NADH + Xanthosine 5-phosphate in the cytosol. IMP Dehydrogenase (EC 1.1.1.205), encoded by ERR1022326.contigs.RAST.CDS.893 or ERR1022326.contigs.RAST.CDS.3239.
- ATP + L-glutamine + H2O + Xanthosine 5-phosphate → AMP + L-glutamate + GMP + 2 H+ + Diphosphate in the cytosol. GMP Synthase (EC 6.3.5.2), encoded by ERR1022326.contigs.RAST.CDS.3053.
- ATP + GMP ⇌ ADP + GDP in the cytosol. Guanylate Kinase (GMP:ATP) (EC 2.7.4.8), encoded by ERR1022326.contigs.RAST.CDS.674.
- dATP + GMP ⇌ dADP + GDP in the cytosol. guanylate kinase (GMPdATP) (EC 2.7.4.8), encoded by ERR1022326.contigs.RAST.CDS.674.
- ATP + dAMP(2-) ⇌ ADP + dADP in the cytosol. ATP:AMP Phosphotransferase Ec:2.7.4.11, encoded by ERR1022326.contigs.RAST.CDS.2076.
- ATP + GDP ⇌ ADP + GTP in the cytosol. Nucleoside-Diphosphate Kinase (ATP:GDP) (EC 2.7.4.6), no gene assigned.
- ATP + UDP ⇌ ADP + UTP in the cytosol. Nucleoside-Diphosphate Kinase (ATP:UDP) (EC 2.7.4.6), no gene assigned.
- ATP + Ammonium + UTP → ADP + CTP + 2 H+ + phosphate in the cytosol. CTP Synthase (NH3) (EC 6.3.4.2), encoded by ERR1022326.contigs.RAST.CDS.152.
- Cytidine + UTP → CMP + H+ + UDP in the cytosol. UTPcytidine 5-phosphotransferase (EC 2.7.1.48), encoded by ERR1022326.contigs.RAST.CDS.683.
- Reduced thioredoxin + UTP → dUTP + H2O + Oxidized thioredoxin in the cytosol. ribonucleoside-triphosphate reductase (UTP) (EC 1.17.4.2), encoded by ERR1022326.contigs.RAST.CDS.2670 or ERR1022326.contigs.RAST.CDS.2500.
- Adenosine + phosphate ⇌ Adenine + alpha-D-Ribose 1-phosphate in the cytosol. Purine-Nucleoside Phosphorylase (Adenosine) (EC 2.4.2.1), encoded by ERR1022326.contigs.RAST.CDS.1505 or ERR1022326.contigs.RAST.CDS.1802 or ERR1022326.contigs.RAST.CDS.1666.
- Adenine + H2O + H+ → Hypoxanthine + Ammonium in the cytosol. adenine deaminase (EC 3.5.4.2), encoded by ERR1022326.contigs.RAST.CDS.2490.
- phosphate + xanthosine ⇌ alpha-D-Ribose 1-phosphate + Xanthine in the cytosol. Purine-Nucleoside Phosphorylase (Xanthosine) (EC 2.4.2.-, 2.4.2.1), encoded by ERR1022326.contigs.RAST.CDS.1505 or ERR1022326.contigs.RAST.CDS.1802 or ERR1022326.contigs.RAST.CDS.1666.
- ATP + Reduced thioredoxin → dATP + H2O + Oxidized thioredoxin in the cytosol. ribonucleoside-triphosphate reductase (ATP) (EC 1.17.4.2), encoded by ERR1022326.contigs.RAST.CDS.2500 or ERR1022326.contigs.RAST.CDS.2670.
- GTP + Reduced thioredoxin → dGTP + H2O + Oxidized thioredoxin in the cytosol. ribonucleoside-triphosphate reductase (GTP) (EC 1.17.4.2), encoded by ERR1022326.contigs.RAST.CDS.2670 or ERR1022326.contigs.RAST.CDS.2500.
- dGTP + H2O → Deoxyguanosine + triphosphate(5-) in the cytosol. Nucleoside triphosphate tripolyhydrolase (EC 3.1.5.1), encoded by ERR1022326.contigs.RAST.CDS.678.
- AMP + triphosphate(5-) ⇌ ADP + Diphosphate in the cytosol. adenylate kinase (Inorganic triphosphate) (EC 2.7.4.3), encoded by ERR1022326.contigs.RAST.CDS.2076.
- ATP + H+ + sulfate → 5-adenylyl sulfate(2-) + Diphosphate in the cytosol. Sulfate Adenylyltransferase (EC 2.7.7.4), encoded by ERR1022326.contigs.RAST.CDS.2525 or ERR1022326.contigs.RAST.CDS.2526.
- dUMP + 5,10-Methylenetetrahydrofolate → 7,8-Dihydrofolate + dTMP in the cytosol. Thymidylate Synthase (EC 2.1.1.45), encoded by ERR1022326.contigs.RAST.CDS.2830.
- ATP + dTMP → ADP + dTDP in the cytosol. DTMP Kinase (EC 2.7.4.12, 2.7.4.13, 2.7.4.9), encoded by ERR1022326.contigs.RAST.CDS.1692.
- ATP + dTDP ⇌ ADP + dTTP in the cytosol. Nucleoside-Diphosphate Kinase (ATP:dTDP) (EC 2.7.4.6), no gene assigned.
- ATP + UMP ⇌ ADP + UDP in the cytosol. UMP Kinase (EC 2.7.4.14, 2.7.4.22, 2.7.4.4), no gene assigned.

Genes: ERR1022326.contigs.RAST.CDS.2490, ERR1022326.contigs.RAST.CDS.2076, ERR1022326.contigs.RAST.CDS.3293, ERR1022326.contigs.RAST.CDS.2813, ERR1022326.contigs.RAST.CDS.2296, ERR1022326.contigs.RAST.CDS.152, ERR1022326.contigs.RAST.CDS.683, ERR1022326.contigs.RAST.CDS.2598, ERR1022326.contigs.RAST.CDS.632, ERR1022326.contigs.RAST.CDS.1017, ERR1022326.contigs.RAST.CDS.2417, ERR1022326.contigs.RAST.CDS.758, ERR1022326.contigs.RAST.CDS.883, ERR1022326.contigs.RAST.CDS.2932, ERR1022326.contigs.RAST.CDS.674, ERR1022326.contigs.RAST.CDS.1692, ERR1022326.contigs.RAST.CDS.1802, ERR1022326.contigs.RAST.CDS.1505, ERR1022326.contigs.RAST.CDS.1666, ERR1022326.contigs.RAST.CDS.2463, ERR1022326.contigs.RAST.CDS.3053, ERR1022326.contigs.RAST.CDS.893, ERR1022326.contigs.RAST.CDS.3239, ERR1022326.contigs.RAST.CDS.678, ERR1022326.contigs.RAST.CDS.2500, ERR1022326.contigs.RAST.CDS.2670, ERR1022326.contigs.RAST.CDS.2525, ERR1022326.contigs.RAST.CDS.2526, ERR1022326.contigs.RAST.CDS.2830